A KEGG organism pathway
Organism: Vitreoscilla massiliensis (Prokaryotes > Bacteria > Betaproteobacteria > Vitreoscilla)
Derived from the reference map by orthology, which does not show that the pathway is active here.
Only part of this genome's gene assignments is listed here.

## Reactions
  1-Hydroxymethylnaphthalene => 1-Naphthaldehyde. 1-Hydroxymethylnaphthalene + NAD+ <=> 1-Naphthaldehyde + NADH + H+ (R06917, EC 1.1.1.1). Catalysed by S-(hydroxymethyl)glutathione dehydrogenase / alcohol dehydrogenase: LVJ82_14865; alcohol dehydrogenase: LVJ82_01190.
  (2-Naphthyl)methanol => 2-Naphthaldehyde. (2-Naphthyl)methanol + NAD+ <=> 2-Naphthaldehyde + NADH + H+ (R06927, EC 1.1.1.1). Catalysed by S-(hydroxymethyl)glutathione dehydrogenase / alcohol dehydrogenase: LVJ82_14865; alcohol dehydrogenase: LVJ82_01190.

Name of this pathway: Naphthalene degradation - Vitreoscilla massiliensis
KEGG pathway vms00626
Class: Metabolism > Xenobiotics biodegradation and metabolism
